L-threonine biosynthesis in Neobacillus mesonae

Class: Amino-acid biosynthesis. Proteins placed by automatic annotation (unreviewed entries).

Sub-pathway: L-threonine from L-aspartate
Step 1 of 5: aspartate kinase (EC 2.7.2.4). Genes: CHR53_21000 (A0A3Q9QUJ0), CHR53_17750 (A0A3Q9R023), CHR53_09790 (A0A3T0HX26)
  L-aspartate + ATP = 4-phospho-L-aspartate + ADP [RHEA:23776]
Step 2 of 5: aspartate-semialdehyde dehydrogenase (EC 1.2.1.11). Genes: asd (CHR53_09785, A0A3Q9QU16)
  L-aspartate 4-semialdehyde + phosphate + NADP(+) = 4-phospho-L-aspartate + NADPH + H(+) [RHEA:24284]
Step 3 of 5: homoserine dehydrogenase (EC 1.1.1.3). Genes: CHR53_06610 (A0A3T0HUZ1), CHR53_22105 (A0A3T0I2Y6)
  L-homoserine + NADP(+) = L-aspartate 4-semialdehyde + NADPH + H(+) [RHEA:15761]
Step 4 of 5: homoserine kinase (EC 2.7.1.39). Genes: thrB (CHR53_22095, A0A3Q9QUT0)
  L-homoserine + ATP = O-phospho-L-homoserine + ADP + H(+) [RHEA:13985]
Step 5 of 5: threonine synthase (EC 4.2.3.1). Genes: CHR53_22100 (A0A3Q9QX05)
  O-phospho-L-homoserine + H2O = L-threonine + phosphate [RHEA:10840]
